# Cellular respiration > tricarboxylic acid cycle > succinate dehydrogenase complex > assembly

Organism: Eragrostis curvula
Source: MapMan bin assignment (PLAZA 5.0)

Cellular respiration > tricarboxylic acid cycle > succinate dehydrogenase complex > assembly > flavinylation factor (SDHAF2) (3):
EJB05_06475, EJB05_06464, EJB05_27052

Identifier: 2.3.6.2
Parent bin: Cellular respiration > tricarboxylic acid cycle > succinate dehydrogenase complex
Child terms with annotated genes: Cellular respiration > tricarboxylic acid cycle > succinate dehydrogenase complex > assembly > flavinylation factor (SDHAF2) (3)
